Organism: Pisum sativum
Source: MapMan bin assignment (PLAZA 5.0)

Genes assigned to this bin (1):
- Psat6g029040

MapMan bin: Carbohydrate metabolism > starch metabolism > granule initiation > initiation factor (MRC/PII1)
Identifier: 3.2.1.3
Parent bin: Carbohydrate metabolism > starch metabolism > granule initiation
